Pyridoxine 5'-phosphate biosynthesis in Amycolatopsis vancoresmycina DSM 44592

Class: Cofactor biosynthesis. Proteins placed by automatic annotation (unreviewed entries).

Sub-pathway: pyridoxine 5'-phosphate from D-erythrose 4-phosphate
Step 3 of 5: phosphoserine transaminase (EC 2.6.1.52). Genes: serC (H480_43365, R1HDP8)
  4-(phosphooxy)-L-threonine + 2-oxoglutarate = (R)-3-hydroxy-2-oxo-4-phosphooxybutanoate + L-glutamate [RHEA:16573]
  O-phospho-L-serine + 2-oxoglutarate = 3-phosphooxypyruvate + L-glutamate [RHEA:14329]
